Pathway: Steroid degradation - Streptomyces huasconensis
KEGG pathway shk00984
Organism: Streptomyces huasconensis (Prokaryotes > Bacteria > Actinomycetota > Streptomyces)
Projected from a reference pathway through KEGG orthologs, so not all of it need apply to this organism.
Class: Metabolism > Xenobiotics biodegradation and metabolism

Reactions:
- Cholesterol => Cholest-4-en-3-one. Cholesterol + Oxygen <=> Cholest-4-en-3-one + Hydrogen peroxide (R01459, EC 1.1.3.6). Catalysed by cholesterol oxidase: J2N69_22385.
- Cholest-4-en-3-one => Delta4-Dafachronic acid. Cholest-4-en-3-one + 6 Reduced ferredoxin + 6 H+ + 3 Oxygen <=> Delta4-Dafachronic acid + 6 Oxidized ferredoxin + 4 H2O (R11357, EC 1.14.15.29). Catalysed by cholest-4-en-3-one 26-monooxygenase: J2N69_10320.
- 3-Hydroxy-9,10-secoandrosta-1,3,5(10)-triene-9,17-dione => 3,4-Dihydroxy-9,10-secoandrosta-1,3,5(10)-triene-9,17-dione. 3-Hydroxy-9,10-secoandrosta-1,3,5(10)-triene-9,17-dione + Reduced FMN + Oxygen <=> 3,4-Dihydroxy-9,10-secoandrosta-1,3,5(10)-triene-9,17-dione + FMN + H2O (R09819, EC 1.14.14.12). Catalysed by 3-hydroxy-9,10-secoandrosta-1,3,5(10)-triene-9,17-dione monooxygenase reductase component: J2N69_15625.
- 3-[(3aS,4S,7aS)-7a-Methyl-1,5-dioxo-octahydro-1H-inden-4-yl]propanoate => 3-[(3aS,4S,7aS)-7a-Methyl-1,5-dioxo-octahydro-1H-inden-4-yl]propanoyl-CoA. ATP + 3-[(3aS,4S,7aS)-7a-Methyl-1,5-dioxo-octahydro-1H-inden-4-yl]propanoate + CoA <=> AMP + Diphosphate + 3-[(3aS,4S,7aS)-7a-Methyl-1,5-dioxo-octahydro-1H-inden-4-yl]propanoyl-CoA (R10769, EC 6.2.1.41). Catalysed by HIP---CoA ligase: J2N69_15530.
